MapMan bin: Solute transport > carrier-mediated transport > DMT superfamily > NST-TPT group > nucleotide sugar transporter (UAfT)
Species: Prasinoderma coloniale
Database: MapMan bin assignment (PLAZA 5.0)
Identifier: 24.2.1.1.10
Parent bin: Solute transport > carrier-mediated transport > DMT superfamily > NST-TPT group

Genes assigned to this bin (2):
- PRCOL_00001019
- PRCOL_00001390
